IMP biosynthesis via de novo pathway in Maylandia zebra

Class: Purine metabolism. Proteins placed by automatic annotation (unreviewed entries).

Sub-pathway: 5-amino-1-(5-phospho-D-ribosyl)imidazole from N(2)-formyl-N(1)-(5-phospho-D-ribosyl)glycinamide
Step 2 of 2: phosphoribosylformylglycinamidine cyclo-ligase (EC 6.3.3.1); phosphoribosylamine--glycine ligase (EC 6.3.4.13); phosphoribosylglycinamide formyltransferase 1 (EC 2.1.2.2). Genes: ENSMZEG00005017801.1 (A0A3P9CNA0)
  2-formamido-N(1)-(5-O-phospho-beta-D-ribosyl)acetamidine + ATP = 5-amino-1-(5-phospho-beta-D-ribosyl)imidazole + ADP + phosphate + H(+) [RHEA:23032]
  5-phospho-beta-D-ribosylamine + glycine + ATP = N(1)-(5-phospho-beta-D-ribosyl)glycinamide + ADP + phosphate + H(+) [RHEA:17453]
  N(1)-(5-phospho-beta-D-ribosyl)glycinamide + (6R)-10-formyltetrahydrofolate = N(2)-formyl-N(1)-(5-phospho-beta-D-ribosyl)glycinamide + (6S)-5,6,7,8-tetrahydrofolate + H(+) [RHEA:15053]

Sub-pathway: 5-amino-1-(5-phospho-D-ribosyl)imidazole-4-carboxamide from 5-amino-1-(5-phospho-D-ribosyl)imidazole-4-carboxylate
Step 2 of 2: adenylosuccinate lyase (EC 4.3.2.2). Genes: ENSMZEG00005006493.1 (A0A3P9BF76), ENSMZEG00005006556.1 (A0A3P9BFG3)
  (2S)-2-[5-amino-1-(5-phospho-beta-D-ribosyl)imidazole-4-carboxamido]succinate = 5-amino-1-(5-phospho-beta-D-ribosyl)imidazole-4-carboxamide + fumarate [RHEA:23920]
  N(6)-(1,2-dicarboxyethyl)-AMP = fumarate + AMP [RHEA:16853]

Sub-pathway: IMP from 5-formamido-1-(5-phospho-D-ribosyl)imidazole-4-carboxamide
Step 1 of 1: IMP cyclohydrolase (EC 3.5.4.10); phosphoribosylaminoimidazolecarboxamide formyltransferase (EC 2.1.2.3). Genes: ENSMZEG00005005847.1 (A0A3P9BCM6)
  IMP + H2O = 5-formamido-1-(5-phospho-D-ribosyl)imidazole-4-carboxamide [RHEA:18445]
  (6R)-10-formyltetrahydrofolate + 5-amino-1-(5-phospho-beta-D-ribosyl)imidazole-4-carboxamide = 5-formamido-1-(5-phospho-D-ribosyl)imidazole-4-carboxamide + (6S)-5,6,7,8-tetrahydrofolate [RHEA:22192]
  10-formyldihydrofolate + 5-amino-1-(5-phospho-beta-D-ribosyl)imidazole-4-carboxamide = 5-formamido-1-(5-phospho-D-ribosyl)imidazole-4-carboxamide + 7,8-dihydrofolate [RHEA:59144]

Sub-pathway: N(1)-(5-phospho-D-ribosyl)glycinamide from 5-phospho-alpha-D-ribose 1-diphosphate
Step 1 of 2: amidophosphoribosyltransferase (EC 2.4.2.14). Genes: ENSMZEG00005020102.1 (A0A3P9CY86)
  5-phospho-beta-D-ribosylamine + L-glutamate + diphosphate = 5-phospho-alpha-D-ribose 1-diphosphate + L-glutamine + H2O [RHEA:14905]

Not placed at a step:
Other members. Genes: ENSMZEG00005019311.1 (A0A3P9CVQ5), ENSMZEG00005020089.1 (A0A3P9CY67), ENSMZEG00005023356.1 (A0A3P9D9U5), ENSMZEG00005023361.1 (A0A3P9DB61), ENSMZEG00005027947.1 (A0A3P9DRT3), ENSMZEG00005027948.1 (A0A3P9DTL8)
